A0A1D6NN98
Organism: Zea mays

Ligands in cell-cell communication lists:
A0A1D6GLS4: listed by PlantPhoneDB; from orthologs
A0A3L6DRV0: listed by PlantPhoneDB; from orthologs
A0A3L6EUV6: listed by PlantPhoneDB; from orthologs
A0A3L6FNT4: listed by PlantPhoneDB; from orthologs
B4G1Q6: listed by PlantPhoneDB; from orthologs
B6SJS2: listed by PlantPhoneDB; from orthologs
B6TS23: listed by PlantPhoneDB; from orthologs
LOC100501905: listed by PlantPhoneDB; from orthologs
Zm00001eb369410: listed by PlantPhoneDB; from orthologs